Thiamine diphosphate biosynthesis in Acetanaerobacterium elongatum

Class: Cofactor biosynthesis. Proteins placed by automatic annotation (unreviewed entries).

Member: tRNA uracil 4-sulfurtransferase (EC 2.8.1.4). Genes: thiI (SAMN05192585_12154, A0A1H0C2Y8)
  [ThiI sulfur-carrier protein]-S-sulfanyl-L-cysteine + a uridine in tRNA + 2 reduced [2Fe-2S]-[ferredoxin] + ATP + H(+) = [ThiI sulfur-carrier protein]-L-cysteine + a 4-thiouridine in tRNA + 2 oxidized [2Fe-2S]-[ferredoxin] + AMP + diphosphate [RHEA:24176]
  [ThiS sulfur-carrier protein]-C-terminal Gly-Gly-AMP + S-sulfanyl-L-cysteinyl-[cysteine desulfurase] + AH2 = [ThiS sulfur-carrier protein]-C-terminal-Gly-aminoethanethioate + L-cysteinyl-[cysteine desulfurase] + A + AMP + 2 H(+) [RHEA:43340]
